Organism: Pedobacter chitinilyticus. Proteins placed by automatic annotation (unreviewed entries).

Sub-pathway: (S)-tetrahydrodipicolinate from L-aspartate
Step 1 of 4: aspartate kinase (EC 2.7.2.4). Genes: DPV69_02920 (A0A3S3PQ19), DPV69_03090 (A0A3S3PVH5)
  L-aspartate + ATP = 4-phospho-L-aspartate + ADP [RHEA:23776]
Step 1 of 4: aspartate kinase (EC 2.7.2.4); homoserine dehydrogenase (EC 1.1.1.3). Genes: DPV69_15855 (A0A443YPD2)
  L-aspartate + ATP = 4-phospho-L-aspartate + ADP [RHEA:23776]
  L-homoserine + NAD(+) = L-aspartate 4-semialdehyde + NADH + H(+) [RHEA:15757]
  L-homoserine + NADP(+) = L-aspartate 4-semialdehyde + NADPH + H(+) [RHEA:15761]
Step 2 of 4: aspartate-semialdehyde dehydrogenase (EC 1.2.1.11). Genes: asd (DPV69_08045, A0A3S3SSG2)
  L-aspartate 4-semialdehyde + phosphate + NADP(+) = 4-phospho-L-aspartate + NADPH + H(+) [RHEA:24284]
Step 3 of 4: 4-hydroxy-tetrahydrodipicolinate synthase (EC 4.3.3.7). Genes: dapA (DPV69_09385, A0A443YX76)
  L-aspartate 4-semialdehyde + pyruvate = (2S,4S)-4-hydroxy-2,3,4,5-tetrahydrodipicolinate + H2O + H(+) [RHEA:34171]
Step 4 of 4: 4-hydroxy-tetrahydrodipicolinate reductase (EC 1.17.1.8). Genes: dapB (DPV69_09805, A0A3S3PHU6)
  (S)-2,3,4,5-tetrahydrodipicolinate + NAD(+) + H2O = (2S,4S)-4-hydroxy-2,3,4,5-tetrahydrodipicolinate + NADH + H(+) [RHEA:35323]
  (S)-2,3,4,5-tetrahydrodipicolinate + NADP(+) + H2O = (2S,4S)-4-hydroxy-2,3,4,5-tetrahydrodipicolinate + NADPH + H(+) [RHEA:35331]

Sub-pathway: DL-2,6-diaminopimelate from LL-2,6-diaminopimelate
Step 1 of 1: diaminopimelate epimerase (EC 5.1.1.7). Genes: dapF (DPV69_13755, A0A443YRB9)
  (2S,6S)-2,6-diaminopimelate = meso-2,6-diaminopimelate [RHEA:15393]

Sub-pathway: L-lysine from DL-2,6-diaminopimelate
Step 1 of 1: diaminopimelate decarboxylase (EC 4.1.1.20). Genes: lysA (DPV69_02925, A0A451GDS2)
  meso-2,6-diaminopimelate + H(+) = L-lysine + CO2 [RHEA:15101]

Pathway: L-lysine biosynthesis via DAP pathway (amino-acid biosynthesis) in Pedobacter chitinilyticus.
